EMBL GEMs Anoxybacillus amylolyticus DSM 15939: Glycerophospholipid metabolism
Organism: Anoxybacillus amylolyticus DSM 15939
92 reactions and 10 genes.
The model file names no subsystems; reactions are grouped by the subsystem or pathway that their identifiers have in BiGG, VMH, KEGG or MetaCyc, so a group may be only a fragment of its pathway.

1. Acyl-(acyl carrier protein):phosphate acyltransferase (C12:0)
   Dodecanoyl-ACP (n-C12:0ACP) + H+ + Phosphate => Acyl carrier protein + Dodecanoly-phosphate (n-C12:0)  (cytosol)
   Genes: WP_066323707.1

2. Acyl-phosphate:glycerol-3-phosphate acyltransferase (C12:0)
   Dodecanoly-phosphate (n-C12:0) + Glycerol 3-phosphate => 1-dodecanoyl-sn-glycerol 3-phosphate + H+ + Phosphate  (cytosol)
   Genes: WP_066327316.1

3. 1-tetradecanoyl-sn-glycerol 3-phosphate O-acyltransferase (n-C12:0), EC 2.3.1.51
   1-dodecanoyl-sn-glycerol 3-phosphate + Dodecanoyl-ACP (n-C12:0ACP) => Acyl carrier protein + 1,2-didodecanoyl-sn-glycerol 3-phosphate  (cytosol)

4. CDP-diacylglycerol synthetase (n-C12:0), EC 2.7.7.41
   CTP + H+ + 1,2-didodecanoyl-sn-glycerol 3-phosphate => CDP-1,2-didodecanoylglycerol + Diphosphate  (cytosol)
   Genes: WP_066327644.1

5. Phosphatidylglycerol synthase (n-C12:0), EC 2.7.8.5
   CDP-1,2-didodecanoylglycerol + Glycerol 3-phosphate => CMP + H+ + Phosphatidylglycerophosphate (didodecanoyl, n-C12:0)  (cytosol)

6. Phosphatidylserine syntase (n-C12:0), EC 2.7.8.8
   CDP-1,2-didodecanoylglycerol + L-Serine => CMP + H+ + Phosphatidylserine (didodecanoyl, n-C12:0)  (cytosol)
   Genes: WP_066326299.1

7. Phosphatidylserine decarboxylase (n-C12:0), EC 4.1.1.65
   H+ + Phosphatidylserine (didodecanoyl, n-C12:0) => CO2 + Phosphatidylethanolamine (didodecanoyl, n-C12:0)  (cytosol)

8. Acyl-(acyl carrier protein):phosphate acyltransferase (C14:0)
   H+ + Myristoyl-ACP (n-C14:0ACP) + Phosphate => Acyl carrier protein + Tetradecanoyl-phosphate (n-C14:0)  (cytosol)
   Genes: WP_066323707.1

9. Acyl-phosphate:glycerol-3-phosphate acyltransferase (C14:0)
   Glycerol 3-phosphate + Tetradecanoyl-phosphate (n-C14:0) => 1-tetradecanoyl-sn-glycerol 3-phosphate + H+ + Phosphate  (cytosol)
   Genes: WP_066327316.1

10. 1-tetradecanoyl-sn-glycerol 3-phosphate O-acyltransferase (n-C14:0), EC 2.3.1.51
   1-tetradecanoyl-sn-glycerol 3-phosphate + Myristoyl-ACP (n-C14:0ACP) => Acyl carrier protein + 1,2-ditetradecanoyl-sn-glycerol 3-phosphate  (cytosol)

11. CDP-diacylglycerol synthetase (n-C14:0), EC 2.7.7.41
   CTP + H+ + 1,2-ditetradecanoyl-sn-glycerol 3-phosphate => CDP-1,2-ditetradecanoylglycerol + Diphosphate  (cytosol)
   Genes: WP_066327644.1

12. Phosphatidylserine syntase (n-C14:0)
   CDP-1,2-ditetradecanoylglycerol + L-Serine => CMP + H+ + Phosphatidylserine (ditetradecanoyl, n-C14:0)  (cytosol)
   Genes: WP_066326299.1

13. Phosphatidylserine decarboxylase (n-C14:0)
   H+ + Phosphatidylserine (ditetradecanoyl, n-C14:0) => CO2 + Phosphatidylethanolamine (ditetradecanoyl, n-C14:0)  (cytosol)

14. Acylphosphatase (C14:0)
   H2O + Tetradecanoyl-phosphate (n-C14:0) => 2 H+ + Phosphate + Tetradecanoate (n-C14:0)  (cytosol)
   Genes: WP_066323024.1

15. Acyl-(acyl carrier protein):phosphate acyltransferase (C14:1)
   H+ + Phosphate + Cis-tetradec-7-enoyl-[acyl-carrier protein] (n-C14:1) => Acyl carrier protein + Tetradecanoyl-phosphate (n-C14:1)  (cytosol)
   Genes: WP_066323707.1

16. Acyl-phosphate:glycerol-3-phosphate acyltransferase (C14:1)
   Glycerol 3-phosphate + Tetradecanoyl-phosphate (n-C14:1) => 1-tetradec-7-enoyl-sn-glycerol 3-phosphate + H+ + Phosphate  (cytosol)
   Genes: WP_066327316.1

17. 1-tetradec-7-enoyl-sn-glycerol 3-phosphate O-acyltransferase (n-C14:1), EC 2.3.1.51
   1-tetradec-7-enoyl-sn-glycerol 3-phosphate + Cis-tetradec-7-enoyl-[acyl-carrier protein] (n-C14:1) => Acyl carrier protein + 1,2-ditetradec-7-enoyl-sn-glycerol 3-phosphate  (cytosol)

18. Acyl-(acyl carrier protein):phosphate acyltransferase (C16:0)
   H+ + Palmitoyl-ACP (n-C16:0ACP) + Phosphate => Acyl carrier protein + Hexadecanoyl-phosphate (n-C16:0)  (cytosol)
   Genes: WP_066323707.1

19. Acyl-phosphate:glycerol-3-phosphate acyltransferase (C16:0)
   Glycerol 3-phosphate + Hexadecanoyl-phosphate (n-C16:0) => 1-hexadecanoyl-sn-glycerol 3-phosphate + H+ + Phosphate  (cytosol)
   Genes: WP_066327316.1

20. 1-hexadecanoyl-sn-glycerol 3-phosphate O-acyltransferase (n-C16:0), EC 2.3.1.51
   1-hexadecanoyl-sn-glycerol 3-phosphate + Palmitoyl-ACP (n-C16:0ACP) => Acyl carrier protein + 1,2-dihexadecanoyl-sn-glycerol 3-phosphate  (cytosol)
   Genes: WP_066325867.1

21. CDP-diacylglycerol synthetase (n-C16:0), EC 2.7.7.41
   CTP + H+ + 1,2-dihexadecanoyl-sn-glycerol 3-phosphate => CDP-1,2-dihexadecanoylglycerol + Diphosphate  (cytosol)
   Genes: WP_066327644.1

22. Phosphatidylserine syntase (n-C16:0), EC 2.7.8.8
   CDP-1,2-dihexadecanoylglycerol + L-Serine => CMP + H+ + Phosphatidylserine (dihexadecanoyl, n-C16:0)  (cytosol)
   Genes: WP_066326299.1

23. Phosphatidylserine decarboxylase (n-C16:0), EC 4.1.1.65
   H+ + Phosphatidylserine (dihexadecanoyl, n-C16:0) => CO2 + Phosphatidylethanolamine (dihexadecanoyl, n-C16:0)  (cytosol)

24. Acylphosphatase (C16:0)
   H2O + Hexadecanoyl-phosphate (n-C16:0) => 2 H+ + Hexadecanoate (n-C16:0) + Phosphate  (cytosol)
   Genes: WP_066323024.1

25. Acyl-(acyl carrier protein):phosphate acyltransferase (C16:1)
   H+ + Cis-hexadec-9-enoyl-[acyl-carrier protein] (n-C16:1) + Phosphate => Acyl carrier protein + Hexadecanoyl-phosphate (n-C16:1)  (cytosol)
   Genes: WP_066323707.1

26. Acyl-phosphate:glycerol-3-phosphate acyltransferase (C16:1)
   Glycerol 3-phosphate + Hexadecanoyl-phosphate (n-C16:1) => 1-hexadec-9-enoyl-sn-glycerol 3-phosphate + H+ + Phosphate  (cytosol)
   Genes: WP_066327316.1

27. 1-hexadec-7-enoyl-sn-glycerol 3-phosphate O-acyltransferase (n-C16:1), EC 2.3.1.51
   1-hexadec-9-enoyl-sn-glycerol 3-phosphate + Cis-hexadec-9-enoyl-[acyl-carrier protein] (n-C16:1) => Acyl carrier protein + 1,2-dihexadec-9-enoyl-sn-glycerol 3-phosphate  (cytosol)
   Genes: WP_066325867.1

28. CDP-diacylglycerol synthetase (n-C16:1), EC 2.7.7.41
   CTP + H+ + 1,2-dihexadec-9-enoyl-sn-glycerol 3-phosphate => CDP-1,2-dihexadec-9-enoylglycerol + Diphosphate  (cytosol)
   Genes: WP_066327644.1

29. Phosphatidylserine syntase (n-C16:1), EC 2.7.8.8
   CDP-1,2-dihexadec-9-enoylglycerol + L-Serine => CMP + H+ + Phosphatidylserine (dihexadec-9-enoyl, n-C16:1)  (cytosol)
   Genes: WP_066326299.1

30. Phosphatidylserine decarboxylase (n-C16:1), EC 4.1.1.65
   H+ + Phosphatidylserine (dihexadec-9-enoyl, n-C16:1) => CO2 + Phosphatidylethanolamine (dihexadec-9enoyl, n-C16:1)  (cytosol)

31. Acylphosphatase (C16:1)
   H2O + Hexadecanoyl-phosphate (n-C16:1) => 2 H+ + Hexadecenoate (n-C16:1) + Phosphate  (cytosol)
   Genes: WP_066323024.1

32. Acyl-(acyl carrier protein):phosphate acyltransferase (C18:0)
   H+ + Octadecanoyl-ACP (n-C18:0ACP) + Phosphate => Acyl carrier protein + Octadecanoyl-phosphate (n-C18:0)  (cytosol)
   Genes: WP_066323707.1

33. Acyl-phosphate:glycerol-3-phosphate acyltransferase (C18:0)
   Glycerol 3-phosphate + Octadecanoyl-phosphate (n-C18:0) => 1-octadecanoyl-sn-glycerol 3-phosphate + H+ + Phosphate  (cytosol)
   Genes: WP_066327316.1

34. 1-octadecanoyl-sn-glycerol 3-phosphate O-acyltransferase (n-C18:0), EC 2.3.1.51
   1-octadecanoyl-sn-glycerol 3-phosphate + Octadecanoyl-ACP (n-C18:0ACP) => Acyl carrier protein + 1,2-dioctadecanoyl-sn-glycerol 3-phosphate  (cytosol)
   Genes: WP_066325867.1

35. CDP-diacylglycerol synthetase (n-C18:0), EC 2.7.7.41
   CTP + H+ + 1,2-dioctadecanoyl-sn-glycerol 3-phosphate => CDP-1,2-dioctadecanoylglycerol + Diphosphate  (cytosol)
   Genes: WP_066327644.1

36. Phosphatidylglycerol synthase (n-C18:0), EC 2.7.8.5
   CDP-1,2-dioctadecanoylglycerol + Glycerol 3-phosphate => CMP + H+ + Phosphatidylglycerophosphate (dioctadecanoyl, n-C18:0)  (cytosol)

37. Phosphatidylserine syntase (n-C18:0), EC 2.7.8.8
   CDP-1,2-dioctadecanoylglycerol + L-Serine => CMP + H+ + Phosphatidylserine (dioctadecanoyl, n-C18:0)  (cytosol)
   Genes: WP_066326299.1

38. Phosphatidylserine decarboxylase (n-C18:0), EC 4.1.1.65
   H+ + Phosphatidylserine (dioctadecanoyl, n-C18:0) => CO2 + Phosphatidylethanolamine (dioctadecanoyl, n-C18:0)  (cytosol)

39. Acyl-(acyl carrier protein):phosphate acyltransferase (C18:1)
   H+ + Cis-octadec-11-enoyl-[acyl-carrier protein] (n-C18:1) + Phosphate => Acyl carrier protein + Octadecanoyl-phosphate (n-C18:1)  (cytosol)
   Genes: WP_066323707.1

40. Acyl-phosphate:glycerol-3-phosphate acyltransferase (C18:1)
   Glycerol 3-phosphate + Octadecanoyl-phosphate (n-C18:1) => 1-octadec-11-enoyl-sn-glycerol 3-phosphate + H+ + Phosphate  (cytosol)
   Genes: WP_066327316.1

41. 1-octadec-7-enoyl-sn-glycerol 3-phosphate O-acyltransferase (n-C18:1), EC 2.3.1.51
   1-octadec-11-enoyl-sn-glycerol 3-phosphate + Cis-octadec-11-enoyl-[acyl-carrier protein] (n-C18:1) => Acyl carrier protein + 1,2-dioctadec-11-enoyl-sn-glycerol 3-phosphate  (cytosol)
   Genes: WP_066325867.1

42. CDP-diacylglycerol synthetase (n-C18:1), EC 2.7.7.41
   CTP + H+ + 1,2-dioctadec-11-enoyl-sn-glycerol 3-phosphate => CDP-1,2-dioctadec-11-enoylglycerol + Diphosphate  (cytosol)
   Genes: WP_066327644.1

43. Phosphatidylserine syntase (n-C18:1), EC 2.7.8.8
   CDP-1,2-dioctadec-11-enoylglycerol + L-Serine => CMP + H+ + Phosphatidylserine (dioctadec-11-enoyl, n-C18:1)  (cytosol)
   Genes: WP_066326299.1

44. Phosphatidylserine decarboxylase (n-C18:1), EC 4.1.1.65
   H+ + Phosphatidylserine (dioctadec-11-enoyl, n-C18:1) => CO2 + Phosphatidylethanolamine (dioctadec-11-enoyl, n-C18:1)  (cytosol)

45. Acylphosphatase (C18:1)
   H2O + Octadecanoyl-phosphate (n-C18:1) => 2 H+ + Octadecenoate (n-C18:1) + Phosphate  (cytosol)
   Genes: WP_066323024.1

46. Lysophospholipase L2 (2-acylglycerophosphotidate, n-C14:1), EC 3.1.1.5
   2-tetradec-7-enoyl-sn-glycerol 3-phosphate + H2O => Glycerol 3-phosphate + 2 H+ + Tetradecenoate (n-C14:1)  (cytosol)

47. Glycerol-3-phosphate acyltransferase (C12:0), EC 2.3.1.15
   Dodecanoyl-ACP (n-C12:0ACP) + Glycerol 3-phosphate => 1-dodecanoyl-sn-glycerol 3-phosphate + Acyl carrier protein  (cytosol)
   Genes: WP_066323707.1

48. Glycerol-3-phosphate acyltransferase (C14:0), EC 2.3.1.15
   Glycerol 3-phosphate + Myristoyl-ACP (n-C14:0ACP) => 1-tetradecanoyl-sn-glycerol 3-phosphate + Acyl carrier protein  (cytosol)
   Genes: WP_066323707.1

49. Glycerol-3-phosphate acyltransferase (C16:0), EC 2.3.1.15
   Glycerol 3-phosphate + Palmitoyl-ACP (n-C16:0ACP) => 1-hexadecanoyl-sn-glycerol 3-phosphate + Acyl carrier protein  (cytosol)
   Genes: WP_066323707.1

50. Glycerol-3-phosphate acyltransferase (C16:1), EC 2.3.1.15
   Glycerol 3-phosphate + Cis-hexadec-9-enoyl-[acyl-carrier protein] (n-C16:1) => 1-hexadec-9-enoyl-sn-glycerol 3-phosphate + Acyl carrier protein  (cytosol)
   Genes: WP_066323707.1

51. Glycerol-3-phosphate acyltransferase (C18:0), EC 2.3.1.15
   Glycerol 3-phosphate + Octadecanoyl-ACP (n-C18:0ACP) => 1-octadecanoyl-sn-glycerol 3-phosphate + Acyl carrier protein  (cytosol)
   Genes: WP_066323707.1

52. Glycerol-3-phosphate acyltransferase (C18:1), EC 2.3.1.15
   Glycerol 3-phosphate + Cis-octadec-11-enoyl-[acyl-carrier protein] (n-C18:1) => 1-octadec-11-enoyl-sn-glycerol 3-phosphate + Acyl carrier protein  (cytosol)
   Genes: WP_066323707.1

53. Glycerol-3-phosphate dehydrogenase (NAD), EC 1.1.1.94
   Glycerol 3-phosphate + NAD+ <=> Dihydroxyacetone phosphate + H+ + NADH  (cytosol)
   Genes: WP_084256333.1

54. Glycerol 3 phosphate dehydrogenase  menaquinone 7
   Glycerol 3-phosphate + Menaquinone 7 => Dihydroxyacetone phosphate + Menaquinol 7  (cytosol)
   Genes: WP_066325655.1

55. 2-acyl-glycerophospho-ethanolamine acyltransferase (n-C14:1)
   2-Acyl-sn-glycero-3-phosphoethanolamine (n-C14:1) + ATP + Tetradecenoate (n-C14:1) => AMP + Phosphatidylethanolamine (ditetradec-7-enoyl, n-C14:1) + Diphosphate  (cytosol)

56. Lysophospholipase L2 (2-acylglycerophosphotidate, n-C16:1)
   2-hexadec-9-enoyl-sn-glycerol 3-phosphate + H2O => Glycerol 3-phosphate + 2 H+ + Hexadecenoate (n-C16:1)  (cytosol)

57. Lysophospholipase L2 (2-acylglycerophosphoethanolamine, n-C16:0), EC 3.1.1.5
   2-Acyl-sn-glycero-3-phosphoethanolamine (n-C16:0) + H2O => Sn-Glycero-3-phosphoethanolamine + H+ + Hexadecanoate (n-C16:0)  (cytosol)
   Genes: WP_066327791.1

58. Glycerophosphodiester phosphodiesterase (Glycerophosphoethanolamine), EC 3.1.4.46
   Sn-Glycero-3-phosphoethanolamine + H2O => Ethanolamine + Glycerol 3-phosphate + H+  (cytosol)
   Genes: WP_066326118.1

59. Lysophospholipase L2 (2-acylglycerophosphoethanolamine, n-C16:1)
   2-Acyl-sn-glycero-3-phosphoethanolamine (n-C16:1) + H2O => Sn-Glycero-3-phosphoethanolamine + H+ + Hexadecenoate (n-C16:1)  (cytosol)

60. Lysophospholipase L2 (2-acylglycerophosphoethanolamine, n-C18:0), EC 3.1.1.5
   2-Acyl-sn-glycero-3-phosphoethanolamine (n-C18:0) + H2O => Sn-Glycero-3-phosphoethanolamine + H+ + Octadecanoate (n-C18:0)  (cytosol)
   Genes: WP_066327791.1

61. 2-acyl-glycerophospho-ethanolamine acyltransferase (n-C18:0), EC 2.3.1.40
   2-Acyl-sn-glycero-3-phosphoethanolamine (n-C18:0) + ATP + Octadecanoate (n-C18:0) => AMP + Phosphatidylethanolamine (dioctadecanoyl, n-C18:0) + Diphosphate  (cytosol)

62. Lysophospholipase L2 (2-acylglycerophosphoglycerol, n-C12:0)
   2-Acyl-sn-glycero-3-phosphoglycerol (n-C12:0) + H2O => Dodecanoate (n-C12:0) + Glycerophosphoglycerol + H+  (cytosol)

63. 2-acyl-glycerophospho-ethanolamine acyltransferase (n-C12:0)
   2-Acyl-sn-glycero-3-phosphoethanolamine (n-C12:0) + ATP + Dodecanoate (n-C12:0) => AMP + Phosphatidylethanolamine (didodecanoyl, n-C12:0) + Diphosphate  (cytosol)

64. Glycerophosphodiester phosphodiesterase (Glycerophosphoglycerol), EC 3.1.4.46
   Glycerophosphoglycerol + H2O => Glycerol + Glycerol 3-phosphate + H+  (cytosol)
   Genes: WP_066326118.1

65. Phosphatidylglycerol phosphate phosphatase (periplasm, n-C14:0), EC 3.1.3.27
   H2O + Phosphatidylglycerophosphate (didodecanoyl, n-C12:0) => Phosphatidylglycerol (didodecanoyl, n-C12:0) + Phosphate  (periplasm)

66. Phospholipase A1 (phosphatidylglycerol, n-C12:0) (periplasm)
   H2O + Phosphatidylglycerol (didodecanoyl, n-C12:0) => 2-Acyl-sn-glycero-3-phosphoglycerol (n-C12:0) + Dodecanoate (n-C12:0) + H+  (periplasm)

67. Phosphatidylglycerol phosphate phosphatase (periplasm, n-C18:0), EC 3.1.3.27
   H2O + Phosphatidylglycerophosphate (dioctadecanoyl, n-C18:0) => Phosphatidylglycerol (dioctadecanoyl, n-C18:0) + Phosphate  (periplasm)

68. Phospholipase A2 (phosphatidylglycerol, n-C18:0) (periplasm)
   H2O + Phosphatidylglycerol (dioctadecanoyl, n-C18:0) => 1-Acyl-sn-glycero-3-phosphoglycerol (n-C18:0) + H+ + Octadecanoate (n-C18:0)  (periplasm)

69. Lysophospholipase L1 (2-acylglycerophosphoglycerol, n-C18:0) (periplasm)
   1-Acyl-sn-glycero-3-phosphoglycerol (n-C18:0) + H2O => Glycerophosphoglycerol + H+ + Octadecanoate (n-C18:0)  (periplasm)

70. Phospholipase A1 (phosphatidate, n-C14:1) (periplasm), EC 3.1.1.32
   H2O + 1,2-ditetradec-7-enoyl-sn-glycerol 3-phosphate => 2-tetradec-7-enoyl-sn-glycerol 3-phosphate + Tetradecenoate (n-C14:1)  (periplasm)

71. Phospholipase A1 (phosphatidate, n-C16:1) (periplasm)
   H2O + 1,2-dihexadec-9-enoyl-sn-glycerol 3-phosphate => 2-hexadec-9-enoyl-sn-glycerol 3-phosphate + Hexadecenoate (n-C16:1)  (periplasm)

72. Phospholipase A1 (phosphatidylethanolamine, n-C12:0) (periplasm)
   H2O + Phosphatidylethanolamine (didodecanoyl, n-C12:0) => 2-Acyl-sn-glycero-3-phosphoethanolamine (n-C12:0) + Dodecanoate (n-C12:0) + H+  (periplasm)

73. Phospholipase A1 (phosphatidylethanolamine, n-C14:1) (periplasm)
   H2O + Phosphatidylethanolamine (ditetradec-7-enoyl, n-C14:1) => 2-Acyl-sn-glycero-3-phosphoethanolamine (n-C14:1) + H+ + Tetradecenoate (n-C14:1)  (periplasm)

74. Phospholipase A1 (phosphatidylethanolamine, n-C16:0) (periplasm), EC 3.1.1.32
   H2O + Phosphatidylethanolamine (dihexadecanoyl, n-C16:0) => 2-Acyl-sn-glycero-3-phosphoethanolamine (n-C16:0) + H+ + Hexadecanoate (n-C16:0)  (periplasm)

75. Phospholipase A1 (phosphatidylethanolamine, n-C16:1) (periplasm)
   H2O + Phosphatidylethanolamine (dihexadec-9enoyl, n-C16:1) => 2-Acyl-sn-glycero-3-phosphoethanolamine (n-C16:1) + H+ + Hexadecenoate (n-C16:1)  (periplasm)

76. Phospholipase A1 (phosphatidylethanolamine, n-C18:0) (periplasm), EC 3.1.1.32
   H2O + Phosphatidylethanolamine (dioctadecanoyl, n-C18:0) => 2-Acyl-sn-glycero-3-phosphoethanolamine (n-C18:0) + H+ + Octadecanoate (n-C18:0)  (periplasm)

77. Phospholipase A2 (phosphatidate, n-C12:0) (periplasm), EC 3.1.1.4
   H2O + 1,2-didodecanoyl-sn-glycerol 3-phosphate => 1-dodecanoyl-sn-glycerol 3-phosphate + Dodecanoate (n-C12:0) + H+  (periplasm)

78. Lysophospholipase L1 (2-acylglycerophosphotidate, n-C12:0) (periplasm), EC 3.1.1.5
   1-dodecanoyl-sn-glycerol 3-phosphate + H2O => Dodecanoate (n-C12:0) + Glycerol 3-phosphate + H+  (periplasm)

79. Phospholipase A2 (phosphatidate, n-C14:0) (periplasm), EC 3.1.1.4
   H2O + 1,2-ditetradecanoyl-sn-glycerol 3-phosphate => 1-tetradecanoyl-sn-glycerol 3-phosphate + H+ + Tetradecanoate (n-C14:0)  (periplasm)

80. Lysophospholipase L1 (2-acylglycerophosphotidate, n-C14:0) (periplasm), EC 3.1.1.5
   1-tetradecanoyl-sn-glycerol 3-phosphate + H2O => Glycerol 3-phosphate + H+ + Tetradecanoate (n-C14:0)  (periplasm)

81. Phospholipase A2 (phosphatidate, n-C16:0) (periplasm), EC 3.1.1.4
   H2O + 1,2-dihexadecanoyl-sn-glycerol 3-phosphate => 1-hexadecanoyl-sn-glycerol 3-phosphate + H+ + Hexadecanoate (n-C16:0)  (periplasm)

82. Lysophospholipase L1 (2-acylglycerophosphotidate, n-C16:0) (periplasm), EC 3.1.1.5
   1-hexadecanoyl-sn-glycerol 3-phosphate + H2O => Glycerol 3-phosphate + H+ + Hexadecanoate (n-C16:0)  (periplasm)

83. Phospholipase A2 (phosphatidate, n-C18:0) (periplasm), EC 3.1.1.4
   H2O + 1,2-dioctadecanoyl-sn-glycerol 3-phosphate => 1-octadecanoyl-sn-glycerol 3-phosphate + H+ + Octadecanoate (n-C18:0)  (periplasm)

84. Lysophospholipase L1 (2-acylglycerophosphotidate, n-C18:0) (periplasm), EC 3.1.1.5
   1-octadecanoyl-sn-glycerol 3-phosphate + H2O => Glycerol 3-phosphate + H+ + Octadecanoate (n-C18:0)  (periplasm)

85. Phospholipase A2 (phosphatidate, n-C18:1) (periplasm)
   H2O + 1,2-dioctadec-11-enoyl-sn-glycerol 3-phosphate => 1-octadec-11-enoyl-sn-glycerol 3-phosphate + H+ + Octadecenoate (n-C18:1)  (periplasm)

86. Lysophospholipase L1 (2-acylglycerophosphotidate, n-C18:1) (periplasm)
   1-octadec-11-enoyl-sn-glycerol 3-phosphate + H2O => Glycerol 3-phosphate + H+ + Octadecenoate (n-C18:1)  (periplasm)

87. Phospholipase A2 (phosphatidylethanolamine, n-C12:0) (periplasm)
   H2O + Phosphatidylethanolamine (didodecanoyl, n-C12:0) => 1-Acyl-sn-glycero-3-phosphoethanolamine (n-C12:0) + Dodecanoate (n-C12:0) + H+  (periplasm)

88. Lysophospholipase L1 (2-acylglycerophosphoethanolamine, n-C12:0) (periplasm)
   1-Acyl-sn-glycero-3-phosphoethanolamine (n-C12:0) + H2O => Dodecanoate (n-C12:0) + Sn-Glycero-3-phosphoethanolamine + H+  (periplasm)

89. Phospholipase A2 (phosphatidylethanolamine, n-C14:0) (periplasm)
   H2O + Phosphatidylethanolamine (ditetradecanoyl, n-C14:0) => 1-Acyl-sn-glycero-3-phosphoethanolamine (n-C14:0) + H+ + Tetradecanoate (n-C14:0)  (periplasm)

90. Lysophospholipase L1 (2-acylglycerophosphoethanolamine, n-C14:0) (periplasm)
   1-Acyl-sn-glycero-3-phosphoethanolamine (n-C14:0) + H2O => Sn-Glycero-3-phosphoethanolamine + H+ + Tetradecanoate (n-C14:0)  (periplasm)

91. Phospholipase A2 (phosphatidylethanolamine, n-C18:1) (periplasm)
   H2O + Phosphatidylethanolamine (dioctadec-11-enoyl, n-C18:1) => 1-Acyl-sn-glycero-3-phosphoethanolamine (n-C18:1) + H+ + Octadecenoate (n-C18:1)  (periplasm)

92. Lysophospholipase L1 (2-acylglycerophosphoethanolamine, n-C18:1) (periplasm)
   1-Acyl-sn-glycero-3-phosphoethanolamine (n-C18:1) + H2O => Sn-Glycero-3-phosphoethanolamine + H+ + Octadecenoate (n-C18:1)  (periplasm)

Genes: WP_066323707.1, WP_066325867.1, WP_066327316.1, WP_066323024.1, WP_066327644.1, WP_084256333.1, WP_066325655.1, WP_066326118.1, WP_066327791.1, WP_066326299.1